16bestgem Nannochloropsis gaditana: inosine 5'-phosphate degradation
Organism: Microchloropsis gaditana
4 reactions and 19 genes.

1. imp dehydrogenase
   IMP + H2O + NAD+ ⇌ XMP + NADH + H+  (cytosol)
   Genes: (Naga_100003g133) or (Naga_100001g171) or (Naga_100124g16) or (Naga_100938g1 and Naga_100938g2) or (Naga_100051g33)

2. 5 -nucleotidase domain-containing
   XMP + H2O → xanthosine + phosphate  (cytosol)
   Genes: (Naga_100005g82) or (Naga_100029g5) or (Naga_100431g2) or (Naga_100260g7) or (Naga_100670g2) or (Naga_100169g5) or (Naga_100237g3) or (Naga_100274g1) or (Naga_100136g7) or (Naga_100142g3)

3. Xanthosine:orthophosphate ribosyltransferase
   xanthosine + phosphate ⇌ xanthine + α-D-ribose-1-phosphate  (cytosol)
   Genes: Naga_100004g47

4. xanthine dehydrogenase
   xanthine + NAD+ + H2O ⇌ urate + NADH + H+  (cytosol)
   Genes: (Naga_101472g1) or (Naga_100208g3)

Genes: Naga_100003g133, Naga_100001g171, Naga_100124g16, Naga_100938g1, Naga_100938g2, Naga_100051g33, Naga_101472g1, Naga_100208g3, Naga_100004g47, Naga_100005g82, Naga_100029g5, Naga_100431g2, Naga_100260g7, Naga_100670g2, Naga_100169g5, Naga_100237g3, Naga_100274g1, Naga_100136g7, Naga_100142g3